Vitamin B6 metabolism - Nonomuraea coxensis
KEGG pathway ncx00750
Organism: Nonomuraea coxensis (Prokaryotes > Bacteria > Actinomycetota > Nonomuraea)
The steps and any description are KEGG's general ones. This genome's genes are matched to them by orthology.
Class: Metabolism > Metabolism of cofactors and vitamins

[Reactions]
- 2-Oxo-3-hydroxy-4-phosphobutanoate <=> O-Phospho-4-hydroxy-L-threonine. O-Phospho-4-hydroxy-L-threonine + 2-Oxoglutarate <=> 2-Oxo-3-hydroxy-4-phosphobutanoate + L-Glutamate (R05085, EC 2.6.1.52). Catalysed by phosphoserine aminotransferase: serC (Nocox_03965).
- Pyridoxine phosphate => Pyridoxal phosphate. Pyridoxine phosphate + Oxygen <=> Hydrogen peroxide + Pyridoxal phosphate (R00278, EC 1.4.3.5). Catalysed by pyridoxamine 5'-phosphate oxidase: pdxH (Nocox_03975).
- D-Ribose 5-phosphate + D-Glyceraldehyde 3-phosphate + L-Glutamine => Pyridoxal phosphate. D-Ribose 5-phosphate + D-Glyceraldehyde 3-phosphate + L-Glutamine <=> Pyridoxal phosphate + L-Glutamate + 3 H2O + Orthophosphate (R10089, EC 4.3.3.6). Catalysed by pyridoxal 5'-phosphate synthase pdxS subunit: pdxS (Nocox_27540); pyridoxal 5'-phosphate synthase pdxT subunit: pdxT (Nocox_27520).
- O-Phospho-4-hydroxy-L-threonine => 4-Hydroxy-L-threonine. O-Phospho-4-hydroxy-L-threonine + H2O <=> 4-Hydroxy-L-threonine + Orthophosphate (R05086, EC 4.2.3.1). Catalysed by threonine synthase: thrC1 (Nocox_02995), thrC2 (Nocox_07925), thrC3 (Nocox_39100).
- Pyridoxine <=> Pyridoxal. Pyridoxine + NADP+ <=> Pyridoxal + NADPH + H+ (R01708, EC 1.1.1.65). Catalysed by pyridoxine 4-dehydrogenase: ydbC1 (Nocox_11575), ydbC3 (Nocox_21995), ydbC4 (Nocox_23545), ydbC5 (Nocox_23745), ydbC6 (Nocox_28330).
- Pyridoxine <=> Pyridoxal. Pyridoxine + Oxygen <=> Pyridoxal + Hydrogen peroxide (R01711, EC 1.4.3.5). Catalysed by pyridoxamine 5'-phosphate oxidase: pdxH.
- Pyridoxamine phosphate => Pyridoxal phosphate. Pyridoxamine phosphate + H2O + Oxygen <=> Pyridoxal phosphate + Ammonia + Hydrogen peroxide (R00277, EC 1.4.3.5). Catalysed by pyridoxamine 5'-phosphate oxidase: pdxH.
- Pyridoxamine <=> Pyridoxal. Pyridoxamine + H2O + Oxygen <=> Pyridoxal + Ammonia + Hydrogen peroxide (R01710, EC 1.4.3.5). Catalysed by pyridoxamine 5'-phosphate oxidase: pdxH.

[Modules complete in this genome]
- Pyridoxal phosphate biosynthesis, R5P + glyceraldehyde-3P + glutamine => pyridoxal-P (M00916)
